A KEGG organism pathway
Organism: Anaeromicropila herbilytica (Prokaryotes > Bacteria > Clostridia > Anaeromicropila)
The steps and any description are KEGG's general ones. This genome's genes are matched to them by orthology.

## Reaction sequence 1 (genes listed for only part of it)
Step 1: Ascorbate => L-Ascorbate 6-phosphate. Protein N(pi)-phospho-L-histidine + Ascorbate <=> Protein histidine + L-Ascorbate 6-phosphate (R07671, EC 2.7.1.194). Catalysed by ascorbate PTS system EIIA or EIIAB component: bsdtb5_06260; ascorbate PTS system EIIB component: sgaB (bsdtb5_06280); ascorbate PTS system EIIC component: bsdtb5_06270.
Step 2: L-Ascorbate 6-phosphate => 3-Dehydro-L-gulonate 6-phosphate. L-Ascorbate 6-phosphate + H2O <=> 3-Dehydro-L-gulonate 6-phosphate (R07677, EC 3.1.1.-). Catalysed by L-ascorbate 6-phosphate lactonase: bsdtb5_06250.
Step 3: 3-Dehydro-L-gulonate 6-phosphate => L-Xylulose 5-phosphate. Reaction R07125. No gene is listed for this step.
Step 4: L-Xylulose 5-phosphate => L-Ribulose 5-phosphate. L-Ribulose 5-phosphate <=> L-Xylulose 5-phosphate (R03244, EC 5.1.3.22). Catalysed by L-ribulose-5-phosphate 3-epimerase: bsdtb5_06300.
Step 5: L-Ribulose 5-phosphate <=> D-Xylulose 5-phosphate (R05850, EC 5.1.3.4). Catalysed by L-ribulose-5-phosphate 4-epimerase: araD_1 (bsdtb5_06330), araD_2 (bsdtb5_16310).

Name of this pathway: Ascorbate and aldarate metabolism - Anaeromicropila herbilytica
KEGG pathway ahb00053
Class: Metabolism > Carbohydrate metabolism
